# Thiamine metabolism - Galendromus occidentalis (western predatory mite)
KEGG pathway goe00730
Organism: Galendromus occidentalis (western predatory mite) (Eukaryotes > Animals > other Arthropods > Chelicerates)
The steps and any description are KEGG's general ones. This genome's genes are matched to them by orthology.
Class: Metabolism > Metabolism of cofactors and vitamins

[Reactions]
- Thiamin monophosphate => Thiamine. Thiamin monophosphate + H2O <=> Thiamine + Orthophosphate (R02135, EC 3.1.3.1, 3.1.3.2). Catalysed by alkaline phosphatase: 100904800, 100908701, 100909334; low molecular weight phosphotyrosine protein phosphatase: 100897521.
- Thiamine => Thiamin diphosphate. ATP + Thiamine <=> AMP + Thiamin diphosphate (R00619, EC 2.7.6.2). Catalysed by thiamine pyrophosphokinase: 100898269.
- Thiamin triphosphate => Thiamin diphosphate. Thiamin triphosphate + H2O <=> Thiamin diphosphate + Orthophosphate (R00618, EC 3.6.1.28). Catalysed by thiamine-triphosphatase: 100905290.
- Thiamin diphosphate => Thiamin triphosphate. Thiamin diphosphate + ADP <=> Thiamin triphosphate + AMP (R11319, EC 2.7.4.3). Catalysed by adenylate kinase: 100903887, Ak1 (100907535), Ak2 (100908787).
- [Enzyme]-cysteine + L-Cysteine => [Enzyme]-S-sulfanylcysteine. [Enzyme]-cysteine + L-Cysteine <=> [Enzyme]-S-sulfanylcysteine + L-Alanine (R07460, EC 2.8.1.7). Catalysed by cysteine desulfurase: Nfs1 (100901369).
